Organism: Macleaya cordata. Proteins placed by automatic annotation (unreviewed entries).

Member: protochlorophyllide reductase (EC 1.3.1.33). Genes: BVC80_9087g37 (A0A200PQP3), BVC80_757g31 (A0A200QRY7)
  chlorophyllide a + NADP(+) = protochlorophyllide a + NADPH + H(+) [RHEA:11132]
Member: magnesium chelatase (EC 6.6.1.1). Genes: BVC80_1623g3 (A0A200Q1B3), BVC80_8339g1 (A0A200Q6I8)
  protoporphyrin IX + Mg(2+) + ATP + H2O = Mg-protoporphyrin IX + ADP + phosphate + 3 H(+) [RHEA:13961]
Member: glutamate-1-semialdehyde 2,1-aminomutase (EC 5.4.3.8). Genes: BVC80_9101g138 (A0A200QGR8), BVC80_1837g253 (A0A200R3Z0)
  (S)-4-amino-5-oxopentanoate = 5-aminolevulinate [RHEA:14265]
Member: magnesium-protoporphyrin IX monomethyl ester (oxidative) cyclase (EC 1.14.13.81). Genes: BVC80_1769g59 (A0A200QTM4)
  Mg-protoporphyrin IX 13-monomethyl ester + 3 NADPH + 3 O2 + 2 H(+) = 3,8-divinyl protochlorophyllide a + 3 NADP(+) + 5 H2O [RHEA:33235]
Member: 3,8-divinyl protochlorophyllide a 8-vinyl-reductase (NADPH) (EC 1.3.1.75). Genes: BVC80_949g75 (A0A200QX82)
  protochlorophyllide a + NADP(+) = 3,8-divinyl protochlorophyllide a + NADPH + H(+) [RHEA:48884]
Other members. Genes: BVC80_9073g122 (A0A200PU06)

Pathway: chlorophyll biosynthesis (porphyrin-containing compound metabolism) in Macleaya cordata.
